A KEGG organism pathway
Organism: Paludihabitans sp. MB14-C6 (Prokaryotes > Bacteria > Clostridia > Paludihabitans)
Genes are placed on KEGG's reference pathway by orthology. The organism may not use every step.

Genes
  recJ (RBG61_10355): single-stranded-DNA-specific exonuclease RecJ [K07462; EC 3.1.-.-]
  ssb (RBG61_12465): single-stranded DNA-binding protein [K03111]
  recF (RBG61_07205): DNA replication/repair protein RecF [K03629]
  recO (RBG61_01705): DNA repair protein RecO [K03584]
  recR (RBG61_07960): recombination mediator RecR [K06187]
  recA (RBG61_10700): recombinase RecA [K03553]
  polA (RBG61_10235): DNA polymerase I [K02335; EC 2.7.7.7]
  ruvA (RBG61_01125): Holliday junction branch migration protein RuvA [K03550]
  ruvB (RBG61_01130): Holliday junction branch migration DNA helicase RuvB [K03551; EC 5.6.2.4]
  ruvC (RBG61_01120): crossover junction endodeoxyribonuclease RuvC [K01159; EC 3.1.21.10]
  recG (RBG61_08295): ATP-dependent DNA helicase RecG [K03655; EC 5.6.2.4]
  RBG61_00865: ATP-dependent RecD-like DNA helicase [K03581; EC 3.1.11.5]
  RBG61_01305: DNA polymerase III subunit alpha [K02337; EC 2.7.7.7]
  RBG61_02930: PolC-type DNA polymerase III [K03763; EC 2.7.7.7]
  dnaN (RBG61_07195): DNA polymerase III subunit beta [K02338; EC 2.7.7.7]
  dnaX (RBG61_07945): DNA polymerase III subunit gamma/tau [K02343; EC 2.7.7.7]
  holA (RBG61_08215): DNA polymerase III subunit delta [K02340; EC 2.7.7.7]
  RBG61_11200: DNA polymerase III subunit delta' [K02341; EC 2.7.7.7]
  priA (RBG61_10300): primosomal protein N' [K04066; EC 5.6.2.4]

The pathway described above: Homologous recombination - Paludihabitans sp. MB14-C6
KEGG pathway palm03440
Class: Genetic Information Processing > Replication and repair
